One subsystem of 2786956.3 (emmamglass/ProbioticsAndWomensHealth), a genome-scale metabolic model of Phocaeicola faecalis: 4 reactions and 4 genes.
The model file names no subsystems; reactions are grouped by the subsystem or pathway that their identifiers have in BiGG, VMH, KEGG or MetaCyc, so a group may be only a fragment of its pathway.
Gene identifiers with a prefix, such as muh:HYN43_024620, appear to be sequence matches in KEGG and can belong to other species.

- Fosfonet + H2O => Acetate + Phosphate + H+ in the cytosol. Phosphonoacetate phosphonohydrolase (EC 3.11.1.2), encoded by muh:HYN43_024620.
- Ciliatine + Pyruvate <=> Phosphonoacetaldehyde + L-Alanine in the cytosol. (2-Aminoethyl)phosphonate:pyruvate aminotransferase (EC 2.6.1.37), encoded by bdo:EL88_08085.
- Phosphonoacetaldehyde + H2O => Phosphate + H+ + Acetaldehyde in the cytosol. 2-Phosphonoacetaldehyde phosphonohydrolase (EC 3.11.1.1), encoded by bdh:GV66_15970.
- Demethylphosphinothricin + Acetyl-CoA <=> N-Adpt + CoA + H+ in the cytosol. acetyl-CoA:demethylphosphinothricin N-acetyltransferase (EC 2.3.1.-, 2.3.1.183), encoded by sxi:SXIM_43020.

Subsystem: Phosphonate and phosphinate metabolism